Pyruvate metabolism - Luteimonas granuli
KEGG pathway lug00620
Organism: Luteimonas granuli (Prokaryotes > Bacteria > other Gammaproteobacteria > Luteimonas)
Projected from a reference pathway through KEGG orthologs, so not all of it need apply to this organism.
Only part of this genome's gene assignments is listed here.
Class: Metabolism > Carbohydrate metabolism

## Reactions
  Pyruvate <=> Acetyl-CoA. 2 Reduced ferredoxin + Acetyl-CoA + CO2 + 2 H+ <=> 2 Oxidized ferredoxin + Pyruvate + CoA (R01196, EC 1.2.7.11). Catalysed by 2-oxoglutarate/2-oxoacid ferredoxin oxidoreductase subunit alpha: FPZ22_09195; 2-oxoglutarate/2-oxoacid ferredoxin oxidoreductase subunit beta: FPZ22_09200.
  Pyruvate + Thiamin diphosphate => 2-(alpha-Hydroxyethyl)thiamine diphosphate. Pyruvate + Thiamin diphosphate <=> 2-(alpha-Hydroxyethyl)thiamine diphosphate + CO2 (R00014, EC 1.2.4.1). Catalysed by pyruvate dehydrogenase E1 component: aceE (FPZ22_06070).
  2-(alpha-Hydroxyethyl)thiamine diphosphate + Enzyme N6-(lipoyl)lysine <=> [Dihydrolipoyllysine-residue acetyltransferase] S-acetyldihydrolipoyllysine + Thiamin diphosphate (R03270, EC 1.2.4.1). Catalysed by pyruvate dehydrogenase E1 component: aceE.
  Enzyme N6-(dihydrolipoyl)lysine <=> Enzyme N6-(lipoyl)lysine. Enzyme N6-(dihydrolipoyl)lysine + NAD+ <=> Enzyme N6-(lipoyl)lysine + NADH + H+ (R07618, EC 1.8.1.4). Catalysed by dihydrolipoyl dehydrogenase: lpdA (FPZ22_05970), lpdA (FPZ22_13215).
  Acetyl-CoA <=> Acetyl phosphate. Acetyl-CoA + Orthophosphate <=> CoA + Acetyl phosphate (R00230, EC 2.3.1.8). Catalysed by phosphate acetyltransferase: FPZ22_05660.
  Pyruvate <=> Phosphoenolpyruvate. ATP + Pyruvate + H2O <=> AMP + Phosphoenolpyruvate + Orthophosphate (R00199, EC 2.7.9.2). Catalysed by pyruvate, water dikinase: ppsA (FPZ22_01125).
  Phosphoenolpyruvate => Pyruvate. ATP + Pyruvate <=> ADP + Phosphoenolpyruvate (R00200, EC 2.7.1.40). Catalysed by pyruvate kinase: pyk (FPZ22_04890).
  Acetate <=> Acetyl adenylate. ATP + Acetate <=> Diphosphate + Acetyl adenylate (R00316, EC 6.2.1.1). Catalysed by acetyl-CoA synthetase: acs (FPZ22_07965).
  Acetyl adenylate <=> Acetyl-CoA. Acetyl adenylate + CoA <=> AMP + Acetyl-CoA (R00236, EC 6.2.1.1). Catalysed by acetyl-CoA synthetase: acs.
  Acetyl-CoA => Acetoacetyl-CoA. 2 Acetyl-CoA <=> CoA + Acetoacetyl-CoA (R00238, EC 2.3.1.9). Catalysed by acetyl-CoA C-acetyltransferase: FPZ22_12110.
  Acetyl-CoA => (S)-Malate. (S)-Malate + CoA <=> Acetyl-CoA + H2O + Glyoxylate (R00472, EC 2.3.3.9). Catalysed by malate synthase: FPZ22_06670.
  Acetyl-CoA => Malonyl-CoA. ATP + Acetyl-CoA + HCO3- <=> ADP + Orthophosphate + Malonyl-CoA (R00742, EC 6.4.1.2). Catalysed by acetyl-CoA carboxylase, biotin carboxylase subunit: accC (FPZ22_05420); acetyl-CoA carboxylase carboxyl transferase subunit beta: FPZ22_12765.
  Phosphoenolpyruvate => Pyruvate. Nucleoside triphosphate + Pyruvate <=> NDP + Phosphoenolpyruvate (R02320, EC 2.7.1.40). Catalysed by pyruvate kinase: pyk.
  Oxaloacetate <=> Phosphoenolpyruvate. GTP + Oxaloacetate <=> GDP + Phosphoenolpyruvate + CO2 (R00431, EC 4.1.1.32). Catalysed by phosphoenolpyruvate carboxykinase (GTP): FPZ22_04630.
  Oxaloacetate <=> Phosphoenolpyruvate. ITP + Oxaloacetate <=> IDP + Phosphoenolpyruvate + CO2 (R00726, EC 4.1.1.32). Catalysed by phosphoenolpyruvate carboxykinase (GTP): FPZ22_04630.
  (S)-Malate <=> Fumarate. (S)-Malate <=> Fumarate + H2O (R01082, EC 4.2.1.2). Catalysed by fumarate hydratase, class II: FPZ22_13250.
  Ethanol <=> Acetaldehyde. Ethanol + NADP+ <=> Acetaldehyde + NADPH + H+ (R00746, EC 1.1.1.2). Catalysed by alcohol dehydrogenase (NADP+): FPZ22_03740.
  (R)-S-Lactoylglutathione => (R)-Lactate. (R)-S-Lactoylglutathione + H2O <=> Glutathione + (R)-Lactate (R01736, EC 3.1.2.6). Catalysed by hydroxyacylglutathione hydrolase: gloB (FPZ22_11325).
  (R)-S-Lactoylglutathione <=> Methylglyoxal. (R)-S-Lactoylglutathione <=> Glutathione + Methylglyoxal (R02530, EC 4.4.1.5). Catalysed by lactoylglutathione lyase: gloA (FPZ22_09975).

## Modules complete in this genome
  Phosphate acetyltransferase-acetate kinase pathway, acetyl-CoA => acetate (M00579)
